MapMan bin: Redox homeostasis > glutathione-based redox regulation > glutathione degradation > deaminated-glutathione amidase
Species: Schrenkiella parvula
Database: MapMan bin assignment (PLAZA 5.0)
Identifier: 10.3.2.3
Parent bin: Redox homeostasis > glutathione-based redox regulation > glutathione degradation

Genes assigned to this bin (1):
- Sp6g08980
